A KEGG organism pathway
Organism: Streptomyces seoulensis (Prokaryotes > Bacteria > Actinomycetota > Streptomyces)
Genes are placed on KEGG's reference pathway by orthology. The organism may not use every step.

Reaction sequence 1 (genes listed for only part of it)
Step 1: Tetrahydrofolate <=> 5,10-Methylenetetrahydrofolate. 5,10-Methylenetetrahydrofolate + Glycine + H2O <=> Tetrahydrofolate + L-Serine (R00945, EC 2.1.2.1). Catalysed by glycine hydroxymethyltransferase: D0Z67_17875, D0Z67_19985, D0Z67_20490.
Step 2: 5,10-Methylenetetrahydrofolate <=> 5,10-Methenyltetrahydrofolate. 5,10-Methylenetetrahydrofolate + NADP+ <=> 5,10-Methenyltetrahydrofolate + NADPH (R01220, EC 1.5.1.5). Catalysed by methylenetetrahydrofolate dehydrogenase (NADP+) / methenyltetrahydrofolate cyclohydrolase: D0Z67_17765.
Step 3: 5,10-Methenyltetrahydrofolate <=> 10-Formyltetrahydrofolate. 5,10-Methenyltetrahydrofolate + H2O <=> 10-Formyltetrahydrofolate + H+ (R01655, EC 3.5.4.9). Catalysed by methylenetetrahydrofolate dehydrogenase (NADP+) / methenyltetrahydrofolate cyclohydrolase: D0Z67_17765.
Step 4: 10-Formyltetrahydrofolate <=> Tetrahydrofolate. Reaction R00943. No gene is listed for this step.

Further reactions
- 5-Methyltetrahydrofolate <=> Tetrahydrofolate. 5-Methyltetrahydrofolate + L-Homocysteine <=> Tetrahydrofolate + L-Methionine (R00946, EC 2.1.1.13). Catalysed by 5-methyltetrahydrofolate--homocysteine methyltransferase: metH (D0Z67_05215).
- Tetrahydrofolate <=> 5,10-Methylenetetrahydrofolate. [Protein]-S8-aminomethyldihydrolipoyllysine + Tetrahydrofolate <=> Dihydrolipoylprotein + 5,10-Methylenetetrahydrofolate + Ammonia (R04125, EC 2.1.2.10). Catalysed by glycine cleavage system T protein (aminomethyltransferase): gcvT (D0Z67_20500).
- 5,10-Methylenetetrahydrofolate <=> Tetrahydrofolate. 5,10-Methylenetetrahydrofolate + dUMP + NADPH + H+ <=> Tetrahydrofolate + dTMP + NADP+ (R06613, EC 2.1.1.148). Catalysed by thymidylate synthase (FAD): D0Z67_21640.
- 5,10-Methylenetetrahydrofolate => 5-Methyltetrahydrofolate. 5-Methyltetrahydrofolate + NAD+ <=> 5,10-Methylenetetrahydrofolate + NADH + H+ (R07168, EC 1.5.1.54). Catalysed by methylenetetrahydrofolate reductase (NADH): D0Z67_23980, metF (D0Z67_07355).
- 5,10-Methenyltetrahydrofolate => Folinic acid. Folinic acid <=> 5,10-Methenyltetrahydrofolate + H2O (R02300, EC 2.1.2.10). Catalysed by glycine cleavage system T protein (aminomethyltransferase): gcvT.
- Folinic acid => 5,10-Methenyltetrahydrofolate. ATP + Folinic acid + H+ <=> ADP + Orthophosphate + 5,10-Methenyltetrahydrofolate (R02301, EC 6.3.3.2). Catalysed by 5-formyltetrahydrofolate cyclo-ligase: D0Z67_12030.
- 5,10-Methenyltetrahydrofolate => Tetrahydrofolate. 5'-Phosphoribosylglycinamide + 5,10-Methenyltetrahydrofolate + H2O <=> 5'-Phosphoribosyl-N-formylglycinamide + Tetrahydrofolate (R04326, EC 2.1.2.2). Catalysed by phosphoribosylglycinamide formyltransferase 1: D0Z67_17750.
- 10-Formyltetrahydrofolate => Tetrahydrofolate. 10-Formyltetrahydrofolate + H2O <=> Formate + Tetrahydrofolate (R00944, EC 3.5.1.10). Catalysed by formyltetrahydrofolate deformylase: purU (D0Z67_12535).
- 10-Formyltetrahydrofolate => Tetrahydrofolate. L-Methionyl-tRNA + 10-Formyltetrahydrofolate <=> Tetrahydrofolate + N-Formylmethionyl-tRNA (R03940, EC 2.1.2.9). Catalysed by methionyl-tRNA formyltransferase: D0Z67_04250.
- 10-Formyltetrahydrofolate <=> Tetrahydrofolate. 10-Formyltetrahydrofolate + 5'-Phosphoribosylglycinamide <=> Tetrahydrofolate + 5'-Phosphoribosyl-N-formylglycinamide (R04325, EC 2.1.2.2). Catalysed by phosphoribosylglycinamide formyltransferase 1: D0Z67_17750.
- 10-Formyltetrahydrofolate <=> Tetrahydrofolate. 10-Formyltetrahydrofolate + 1-(5'-Phosphoribosyl)-5-amino-4-imidazolecarboxamide <=> Tetrahydrofolate + 1-(5'-Phosphoribosyl)-5-formamido-4-imidazolecarboxamide (R04560, EC 2.1.2.3). Catalysed by phosphoribosylaminoimidazolecarboxamide formyltransferase / IMP cyclohydrolase: purH (D0Z67_17755).

This pathway is One carbon pool by folate - Streptomyces seoulensis.
KEGG pathway sseo00670
Class: Metabolism > Metabolism of cofactors and vitamins

Modules complete in this genome
- Methionine degradation (M00035)
- Cysteine biosynthesis, homocysteine + serine => cysteine (M00338)
- Glycine cleavage system (M00621)
